MapMan bin: Protein homeostasis > autophagy > phagophore expansion > ATG8-binding cargo receptor activities
Species: Fragaria vesca
Database: MapMan bin assignment (PLAZA 5.0)
Identifier: 19.3.3.1
Parent bin: Protein homeostasis > autophagy > phagophore expansion
Child terms with annotated genes: Protein homeostasis > autophagy > phagophore expansion > ATG8-binding cargo receptor activities > cargo receptor protein (ATI1/2) (1); Protein homeostasis > autophagy > phagophore expansion > ATG8-binding cargo receptor activities > cargo receptor protein (NBR1) (2); Protein homeostasis > autophagy > phagophore expansion > ATG8-binding cargo receptor activities > cargo receptor protein (ATI3) (4); Protein homeostasis > autophagy > phagophore expansion > ATG8-binding cargo receptor activities > cargo receptor protein (PUX7/8/9/13) (5)

Protein homeostasis > autophagy > phagophore expansion > ATG8-binding cargo receptor activities > cargo receptor protein (ATI1/2) (1):
- FvH4_7g14520

Protein homeostasis > autophagy > phagophore expansion > ATG8-binding cargo receptor activities > cargo receptor protein (NBR1) (2):
FvH4_5g06081, FvH4_5g06270

Protein homeostasis > autophagy > phagophore expansion > ATG8-binding cargo receptor activities > cargo receptor protein (ATI3) (4):
- FvH4_3g18640
- FvH4_3g07930
- FvH4_6g27121
- FvH4_3g25880

Protein homeostasis > autophagy > phagophore expansion > ATG8-binding cargo receptor activities > cargo receptor protein (PUX7/8/9/13) (5):
- FvH4_4g33720
- FvH4_4g36080
- FvH4_5g01560
- FvH4_6g33010
- FvH4_7g13300
